Purine nucleoside salvage in Methylophaga nitratireducenticrescens

Class: Purine metabolism. Proteins placed by automatic annotation (unreviewed entries).

Member: S-methyl-5'-thioinosine phosphorylase (EC 2.4.2.44). Genes: Q7A_1240 (I1XI59)
  S-methyl-5'-thioinosine + phosphate = 5-(methylsulfanyl)-alpha-D-ribose 1-phosphate + hypoxanthine [RHEA:30643]
